EMBL GEMs Dysgonomonas macrotermitis DSM 27370: Polyprenyl Metabolism
Organism: Dysgonomonas macrotermitis DSM 27370
3 reactions and 1 gene.
The model file names no subsystems; reactions are grouped by the subsystem or pathway that their identifiers have in BiGG, VMH, KEGG or MetaCyc, so a group may be only a fragment of its pathway.

1. Decaprenyl synthase (DPPS), EC 2.5.1.91
   Farnesyl diphosphate + 7 Isopentenyl diphosphate => 7 Diphosphate + All trans Decaprenyl diphosphate  (cytosol)

2. Undecaprenyl-diphosphate synthase (UDPDPS)
   Isopentenyl diphosphate + All trans Decaprenyl diphosphate => Diphosphate + Undecaprenyl diphosphate  (cytosol)
   Genes: WP_062179550.1

3. 2C-methyl-D-erythritol 2,4 cyclodiphosphate dehydratase (MECDPDH)
   2-C-methyl-D-erythritol 2,4-cyclodiphosphate + H+ => 1-hydroxy-2-methyl-2-(E)-butenyl 4-diphosphate + H2O  (cytosol)